Cytoskeleton organisation > microtubular network > Kinesin microtubule-based motor protein activities > motor protein (Kinesin-10)
Carpinus fangiana, MapMan bin assignment (PLAZA 5.0)

Identifier: 20.1.3.9
Parent bin: Cytoskeleton organisation > microtubular network > Kinesin microtubule-based motor protein activities

Genes assigned to this bin (2):
- Cfa014741
- Cfa017381
